Organism: Solanum lycopersicum
Source: LycoCyc Gramene table (computationally predicted pathway/genome database)

Reactions in order:
1. L-tyrosine + 2-oxoglutarate <=> 3-(4-hydroxyphenyl)pyruvate + L-glutamate (EC 2.6.1.1, 2.6.1.57, 2.6.1.5, 2.6.1.27)
   enzyme: tyrosine transaminase, encoded by SGN-U582968, SGN-U577103, SGN-U582969

Genes (3): SGN-U582968, SGN-U577103, SGN-U582969

This is the pathway 4-hydroxyphenylpyruvate biosynthesis

Identifier: PWY-5886
Synonyms: 4-hydroxyphenylpyruvic acid biosynthesis
Pathway class: Aromatic Compound Biosynthesis
Evidence in the reference record: computational

Summary (from the reference record of this pathway):
The conversion of L-tyrosine to 3-(4-hydroxyphenyl)pyruvate by an aminotransferase is a common reaction, found in most organisms. In some organisms it is part of degradative pathways (as in tyrosine degradation I) while in others it is part of biosynthetic pathways (as in plastoquinol-9 biosynthesis I). 3-(4-hydroxyphenyl)pyruvate is an central precursor, which is used for the synthesis of primary metabolites such as plastoquinone-9 and vitamin E, both important quinones found in all oxygenic photosynthetic organisms, as well as secondary metabolites, such as rosmarinate.
